MapMan bin: Carbohydrate metabolism > nucleotide sugar biosynthesis > nucleotide rhamnose biosynthesis > dTDP-rhamnose synthase (NRS-ER)
Species: Oryza sativa Kitaake
Database: MapMan bin assignment (PLAZA 5.0)
Identifier: 3.13.6.2
Parent bin: Carbohydrate metabolism > nucleotide sugar biosynthesis > nucleotide rhamnose biosynthesis

Genes assigned to this bin (1):
- OsKitaake02g286600
